Organism: Homo sapiens

Predicted complexes listed under this subunit:
- [this subunit], BEX1 [hu.MAP3]
- CHST9, [this subunit], EDEM2 [hu.MAP3]
- [this subunit], L3HYPDH, BEX1 [hu.MAP3]
- TXNDC11, [this subunit], EDEM2 [hu.MAP2]
- [this subunit], C1orf115, BEX1, SMYD2 [hu.MAP3]
- ANGPTL7, SHISAL1, FBLN7, TXNDC11, CHST9, LHFPL1, [this subunit], EDEM2 [hu.MAP3]

Subunit: UHMK1